Pathway: Mycolic acid biosynthesis - Marivita sp. tig00000067
KEGG pathway matg00074
Organism: Marivita sp. tig00000067 (Prokaryotes > Bacteria > Alphaproteobacteria > Marivita)
Projected from a reference pathway through KEGG orthologs, so not all of it need apply to this organism.
Class: Metabolism > Lipid metabolism

Mycolic acids are alpha-alkyl, beta-hydroxy long-chain fatty acids, which are essential components of the cell walls of mycobacteria and related bacteria such as Nocardia and Rhodococcus. The structures of mycolic acids are composed of a meromycolic chain and an alpha-branch. Functional groups and carbon chain lengths vary depending on the genus, species and strain levels of bacteria. Corynebacteria also synthesize mycolic acids, called corynomycolic acids, which are shorter and less modified than mycobacterial mycolic acids. In mycobacteria, the biosynthetic pathway starts with de novo synthesis and elongation of fatty acids by FAS I and FAS II, respectively. FAS II products undergo further elongation, desaturation and modification to produce meromycolic acids, while carboxylation of very-long-chain acyl-CoA further elongated by FAS I yields carboxyacyl-CoA (alpha-branch). Mycolic beta-ketoester formed by condensation of the activated meromycolic chain and the carboxylated acyl chain, upon reduction, leads to the mature mycolate, TMM (trehalose monomycolate). Mycolyltransferase (Ag85) then catalyzes the transfer of a mycolate from TMM to the cell wall arabinogalactan and to other TMMs to form mAGP and TDM (trehalose dimycolate), respectively.

Reactions:
- Malonyl-CoA + Acyl-carrier protein => Malonyl-[acyl-carrier protein]. Malonyl-CoA + Acyl-carrier protein <=> CoA + Malonyl-[acyl-carrier protein] (R01626, EC 2.3.1.39). Catalysed by [acyl-carrier-protein] S-malonyltransferase: fabD (ACMVPR_07415).
- Apo-[acyl-carrier protein] => Acyl-carrier protein. CoA + Apo-[acyl-carrier protein] <=> Adenosine 3',5'-bisphosphate + Acyl-carrier protein (R01625, EC 2.7.8.7). Catalysed by holo-[acyl-carrier protein] synthase: acpS (ACMVPR_19825); enterobactin synthetase component D / holo-[acyl-carrier protein] synthase: ACMVPR_18790.

Other genes on the map:
- ACMVPR_03120: acyl carrier protein [K02078]
- ACMVPR_07405: acyl carrier protein [K02078]
